A KEGG organism pathway
Organism: Actinomadura graeca (Prokaryotes > Bacteria > Actinomycetota > Actinomadura)
The steps and any description are KEGG's general ones. This genome's genes are matched to them by orthology.
Only part of this genome's gene assignments is listed here.

## Reactions
Hydrogen selenide => Selenophosphoric acid. ATP + Hydrogen selenide + H2O <=> AMP + Selenophosphoric acid + Orthophosphate (R03595, EC 2.7.9.3). Catalysed by selenide, water dikinase: selD (AGRA3207_000565), selD (AGRA3207_001786).
Selenate => Adenylyl selenate. ATP + Selenate <=> Diphosphate + Adenylyl selenate (R04929, EC 2.7.7.4). Catalysed by sulfate adenylyltransferase subunit 2: AGRA3207_003384; sulfate adenylyltransferase: cysC (AGRA3207_005688).
Selenohomocysteine => L-Selenomethionine. Selenohomocysteine + 5-Methyltetrahydropteroyltri-L-glutamate <=> L-Selenomethionine + Tetrahydropteroyltri-L-glutamate (R09365, EC 2.1.1.13, 2.1.1.14). Catalysed by 5-methyltetrahydrofolate--homocysteine methyltransferase: metH (AGRA3207_002146); 5-methyltetrahydropteroyltriglutamate--homocysteine methyltransferase: metE (AGRA3207_003263).
L-Selenomethionine => Selenomethionyl-tRNA(Met). ATP + L-Selenomethionine + tRNA(Met) <=> AMP + Diphosphate + Selenomethionyl-tRNA(Met) (R04773, EC 6.1.1.10). Catalysed by methionyl-tRNA synthetase: AGRA3207_005648.

This pathway is Selenocompound metabolism - Actinomadura graeca.
KEGG pathway agra00450
Class: Metabolism > Metabolism of other amino acids
